L-lysine biosynthesis via DAP pathway in Acidilobus saccharovorans 345-15

Class: Amino-acid biosynthesis. Proteins placed by automatic annotation (unreviewed entries).

Sub-pathway: LL-2,6-diaminopimelate from (S)-tetrahydrodipicolinate (succinylase route)
Step 3 of 3: succinyl-diaminopimelate desuccinylase (EC 3.5.1.18). Genes: ASAC_0931 (D9Q1Z8)
  N-succinyl-(2S,6S)-2,6-diaminopimelate + H2O = (2S,6S)-2,6-diaminopimelate + succinate [RHEA:22608]
